NAD biosynthesis in Ehrlichia chaffeensis Arkansas

Genome GCF_000013145.1 (Alphaproteobacteria); 5 of 9 orthologous groups present.

- NadA, Quinolinate synthase (COG0379; EC 2.5.1.72): ECH_RS00185 (WP_006010250.1, 314 aa)
- NadC, Nicotinate-nucleotide pyrophosphorylase (COG0157; EC 2.4.2.19): ECH_RS00140 (WP_011452356.1, 279 aa)
- NadD, Nicotinate mononucleotide adenylyltransferase (COG1057; EC 2.7.7.18): ECH_RS03350 (WP_011452821.1, 187 aa)
- NadE, NAD+ synthase (COG0171; EC 6.3.1.5): ECH_RS03415 (WP_006009767.1, 505 aa)
- PncC, Nicotinamide mononucleotide deamidase (COG1546; EC 3.5.1.42): ECH_RS00040 (WP_011452344.1, 161 aa)
Not found in this genome: NadB (COG0029), PncB (COG1488), NadR (COG1056), NadR3 (COG3172)
